L-tyrosine biosynthesis in Agromyces ramosus

Class: Amino-acid biosynthesis. Proteins placed by automatic annotation (unreviewed entries).

Sub-pathway: (4-hydroxyphenyl)pyruvate from prephenate (NAD(+) route)
Step 1 of 1: prephenate dehydrogenase (EC 1.3.1.12). Genes: EV187_2378 (A0A4Q7MJB7)
  prephenate + NAD(+) = 3-(4-hydroxyphenyl)pyruvate + CO2 + NADH [RHEA:13869]
